Acetyl-CoA biosynthesis in Marinobacter oulmenensis

Class: Metabolic intermediate biosynthesis. Proteins placed by automatic annotation (unreviewed entries).

Sub-pathway: acetyl-CoA from acetate
Step 1 of 2: acetate kinase (EC 2.7.2.1). Genes: ackA (HNR38_000841, A0A840U5F5)
  acetate + ATP = acetyl phosphate + ADP [RHEA:11352]
Step 2 of 2: phosphate acetyltransferase (EC 2.3.1.8). Genes: HNR38_000840 (A0A840UHU6)
  acetyl-CoA + phosphate = acetyl phosphate + CoA [RHEA:19521]
